Glycolysis in Brachybacterium muris UCD-AY4

Class: Carbohydrate degradation. Proteins placed by automatic annotation (unreviewed entries).

Sub-pathway: D-glyceraldehyde 3-phosphate and glycerone phosphate from D-glucose
Step 2 of 4: glucose-6-phosphate isomerase (EC 5.3.1.9). Genes: pgi (D641_0105040, A0A022KYC8)
  alpha-D-glucose 6-phosphate = beta-D-fructose 6-phosphate [RHEA:11816]
Step 3 of 4: diphosphate--fructose-6-phosphate 1-phosphotransferase (EC 2.7.1.90). Genes: pfp (D641_0113500, A0A022KRD9)
  beta-D-fructose 6-phosphate + diphosphate = beta-D-fructose 1,6-bisphosphate + phosphate + H(+) [RHEA:13613]
Step 3 of 4: 6-phosphofructokinase (EC 2.7.1.11). Genes: pfkA (D641_0105065, A0A022KYD2)
  beta-D-fructose 6-phosphate + ATP = beta-D-fructose 1,6-bisphosphate + ADP + H(+) [RHEA:16109]
Step 4 of 4: fructose-bisphosphate aldolase (EC 4.1.2.13). Genes: D641_0100065 (A0A022L0M1)
  beta-D-fructose 1,6-bisphosphate = D-glyceraldehyde 3-phosphate + dihydroxyacetone phosphate [RHEA:14729]

Sub-pathway: D-glyceraldehyde 3-phosphate from glycerone phosphate
Step 1 of 1: triose-phosphate isomerase (EC 5.3.1.1). Genes: tpiA (D641_0104605, A0A022KZ54)
  D-glyceraldehyde 3-phosphate = dihydroxyacetone phosphate [RHEA:18585]

Sub-pathway: pyruvate from D-glyceraldehyde 3-phosphate
Step 2 of 5: phosphoglycerate kinase (EC 2.7.2.3). Genes: pgk (D641_0104610, A0A022L3F5)
  (2R)-3-phosphoglycerate + ATP = (2R)-3-phospho-glyceroyl phosphate + ADP [RHEA:14801]
Step 3 of 5: phosphoglycerate mutase (2,3-diphosphoglycerate-dependent) (EC 5.4.2.11); phosphoglycerate mutase (2,3-diphosphoglycerate-independent) (EC 5.4.2.12). Genes: gpmA (D641_0102630, A0A022KYA3)
  (2R)-2-phosphoglycerate = (2R)-3-phosphoglycerate [RHEA:15901]
Step 4 of 5: phosphopyruvate hydratase (EC 4.2.1.11). Genes: eno (D641_0112425, A0A022KRJ8)
  (2R)-2-phosphoglycerate = phosphoenolpyruvate + H2O [RHEA:10164]
Step 5 of 5: pyruvate kinase (EC 2.7.1.40). Genes: D641_0111215 (A0A022KW95)
  pyruvate + ATP = phosphoenolpyruvate + ADP + H(+) [RHEA:18157]
